Pathway: One carbon pool by folate - Brachyspira hyodysenteriae ATCC 27164
KEGG pathway bhd00670
Organism: Brachyspira hyodysenteriae ATCC 27164 (Prokaryotes > Bacteria > Spirochaetota > Brachyspira)
The steps and any description are KEGG's general ones. This genome's genes are matched to them by orthology.
Class: Metabolism > Metabolism of cofactors and vitamins

C1-unit interconversion, prokaryotes (module M00140, complete in this genome)
Step 1: Tetrahydrofolate <=> 5,10-Methylenetetrahydrofolate. 5,10-Methylenetetrahydrofolate + Glycine + H2O <=> Tetrahydrofolate + L-Serine (R00945, EC 2.1.2.1). Catalysed by glycine hydroxymethyltransferase: glyA (BHYOB78_04320).
Step 2: 5,10-Methylenetetrahydrofolate <=> 5,10-Methenyltetrahydrofolate. 5,10-Methylenetetrahydrofolate + NADP+ <=> 5,10-Methenyltetrahydrofolate + NADPH (R01220, EC 1.5.1.5). Catalysed by methylenetetrahydrofolate dehydrogenase (NADP+) / methenyltetrahydrofolate cyclohydrolase: BHYOB78_07240.
Step 3: 5,10-Methenyltetrahydrofolate <=> 10-Formyltetrahydrofolate. 5,10-Methenyltetrahydrofolate + H2O <=> 10-Formyltetrahydrofolate + H+ (R01655, EC 3.5.4.9). Catalysed by methylenetetrahydrofolate dehydrogenase (NADP+) / methenyltetrahydrofolate cyclohydrolase: BHYOB78_07240.
Step 4: 10-Formyltetrahydrofolate <=> Tetrahydrofolate. Tetrahydrofolate + Formate + ATP <=> ADP + Orthophosphate + 10-Formyltetrahydrofolate (R00943, EC 6.3.4.3). Catalysed by formate--tetrahydrofolate ligase: BHYOB78_04285.

Further reactions
5-Methyltetrahydrofolate <=> Tetrahydrofolate. 5-Methyltetrahydrofolate + L-Homocysteine <=> Tetrahydrofolate + L-Methionine (R00946, EC 2.1.1.13). Catalysed by 5-methyltetrahydrofolate--homocysteine methyltransferase: BHYOB78_00830, BHYOB78_00825.
5,10-Methylenetetrahydrofolate <=> Dihydrofolate. dUMP + 5,10-Methylenetetrahydrofolate <=> Dihydrofolate + dTMP (R02101, EC 2.1.1.45). Catalysed by thymidylate synthase: BHYOB78_02120.
Dihydrofolate <=> Tetrahydrofolate. Tetrahydrofolate + NAD+ <=> Dihydrofolate + NADH + H+ (R00936, EC 1.5.1.3). Catalysed by dihydrofolate reductase: BHYOB78_02115.
Dihydrofolate <=> Tetrahydrofolate. Tetrahydrofolate + NADP+ <=> Dihydrofolate + NADPH + H+ (R00939, EC 1.5.1.3). Catalysed by dihydrofolate reductase: BHYOB78_02115.
Folinic acid => 5,10-Methenyltetrahydrofolate. ATP + Folinic acid + H+ <=> ADP + Orthophosphate + 5,10-Methenyltetrahydrofolate (R02301, EC 6.3.3.2). Catalysed by 5-formyltetrahydrofolate cyclo-ligase: BHYOB78_04780.
5,10-Methenyltetrahydrofolate => Tetrahydrofolate. 5'-Phosphoribosylglycinamide + 5,10-Methenyltetrahydrofolate + H2O <=> 5'-Phosphoribosyl-N-formylglycinamide + Tetrahydrofolate (R04326, EC 2.1.2.2). Catalysed by phosphoribosylglycinamide formyltransferase 1: BHYOB78_08855.
10-Formyltetrahydrofolate => Tetrahydrofolate. L-Methionyl-tRNA + 10-Formyltetrahydrofolate <=> Tetrahydrofolate + N-Formylmethionyl-tRNA (R03940, EC 2.1.2.9). Catalysed by methionyl-tRNA formyltransferase: BHYOB78_00535.
10-Formyltetrahydrofolate <=> Tetrahydrofolate. 10-Formyltetrahydrofolate + 5'-Phosphoribosylglycinamide <=> Tetrahydrofolate + 5'-Phosphoribosyl-N-formylglycinamide (R04325, EC 2.1.2.2). Catalysed by phosphoribosylglycinamide formyltransferase 1: BHYOB78_08855.
10-Formyltetrahydrofolate <=> Tetrahydrofolate. 10-Formyltetrahydrofolate + 1-(5'-Phosphoribosyl)-5-amino-4-imidazolecarboxamide <=> Tetrahydrofolate + 1-(5'-Phosphoribosyl)-5-formamido-4-imidazolecarboxamide (R04560, EC 2.1.2.3). Catalysed by phosphoribosylaminoimidazolecarboxamide formyltransferase / IMP cyclohydrolase: BHYOB78_03710.
Folate => Tetrahydrofolate. Tetrahydrofolate + 2 NAD+ <=> Folate + 2 NADH + 2 H+ (R00937, EC 1.5.1.3). Catalysed by dihydrofolate reductase: BHYOB78_02115.
Folate => Tetrahydrofolate. Tetrahydrofolate + 2 NADP+ <=> Folate + 2 NADPH + 2 H+ (R00940, EC 1.5.1.3). Catalysed by dihydrofolate reductase: BHYOB78_02115.
Folate <=> Dihydrofolate. Dihydrofolate + NAD+ <=> Folate + NADH + H+ (R02235, EC 1.5.1.3). Catalysed by dihydrofolate reductase: BHYOB78_02115.
Folate <=> Dihydrofolate. Dihydrofolate + NADP+ <=> Folate + NADPH + H+ (R02236, EC 1.5.1.3). Catalysed by dihydrofolate reductase: BHYOB78_02115.

Modules complete in this genome
C1-unit interconversion, prokaryotes (M00140)
